Aminoacyl-tRNA biosynthesis - Flavobacterium humidisoli
KEGG pathway fhu00970
Organism: Flavobacterium humidisoli (Prokaryotes > Bacteria > Bacteroidota > Flavobacterium)
Derived from the reference map by orthology, which does not show that the pathway is active here.
Class: Genetic Information Processing > Translation

[Reactions]
L-Tyrosine => L-Tyrosyl-tRNA(Tyr). ATP + L-Tyrosine + tRNA(Tyr) <=> AMP + Diphosphate + L-Tyrosyl-tRNA(Tyr) (R02918, EC 6.1.1.1). Catalysed by tyrosyl-tRNA synthetase: tyrS (M0M44_03080).
L-Alanine => L-Alanyl-tRNA. ATP + L-Alanine + tRNA(Ala) <=> AMP + Diphosphate + L-Alanyl-tRNA (R03038, EC 6.1.1.7). Catalysed by alanyl-tRNA synthetase: alaS (M0M44_09805).
L-Arginine => L-Arginyl-tRNA(Arg). ATP + L-Arginine + tRNA(Arg) <=> AMP + Diphosphate + L-Arginyl-tRNA(Arg) (R03646, EC 6.1.1.19). Catalysed by arginyl-tRNA synthetase: argS (M0M44_01270).
L-Asparagine => L-Asparaginyl-tRNA(Asn). ATP + L-Asparagine + tRNA(Asn) <=> AMP + Diphosphate + L-Asparaginyl-tRNA(Asn) (R03648, EC 6.1.1.22). Catalysed by asparaginyl-tRNA synthetase: asnS (M0M44_03250).
L-Cysteine => L-Cysteinyl-tRNA(Cys). ATP + L-Cysteine + tRNA(Cys) <=> AMP + Diphosphate + L-Cysteinyl-tRNA(Cys) (R03650, EC 6.1.1.16). Catalysed by cysteinyl-tRNA synthetase: cysS (M0M44_12800).
L-Glutamine => Glutaminyl-tRNA. ATP + L-Glutamine + tRNA(Gln) <=> AMP + Diphosphate + Glutaminyl-tRNA (R03652, EC 6.1.1.18). Catalysed by glutaminyl-tRNA synthetase: M0M44_05215.
Glycine => Glycyl-tRNA(Gly). ATP + Glycine + tRNA(Gly) <=> AMP + Diphosphate + Glycyl-tRNA(Gly) (R03654, EC 6.1.1.14). Catalysed by glycyl-tRNA synthetase: M0M44_04240.
L-Histidine => L-Histidyl-tRNA(His). ATP + L-Histidine + tRNA(His) <=> AMP + Diphosphate + L-Histidyl-tRNA(His) (R03655, EC 6.1.1.21). Catalysed by histidyl-tRNA synthetase: hisS (M0M44_23720).
L-Isoleucine => L-Isoleucyl-tRNA(Ile). ATP + L-Isoleucine + tRNA(Ile) <=> AMP + Diphosphate + L-Isoleucyl-tRNA(Ile) (R03656, EC 6.1.1.5). Catalysed by isoleucyl-tRNA synthetase: ileS (M0M44_03780).
L-Leucine => L-Leucyl-tRNA. ATP + L-Leucine + tRNA(Leu) <=> AMP + Diphosphate + L-Leucyl-tRNA (R03657, EC 6.1.1.4). Catalysed by leucyl-tRNA synthetase: leuS (M0M44_03160).
L-Lysine => L-Lysyl-tRNA. ATP + L-Lysine + tRNA(Lys) <=> AMP + Diphosphate + L-Lysyl-tRNA (R03658, EC 6.1.1.6). Catalysed by lysyl-tRNA synthetase, class II: lysS (M0M44_09970).
L-Methionine => L-Methionyl-tRNA. ATP + L-Methionine + tRNA(Met) <=> AMP + Diphosphate + L-Methionyl-tRNA (R03659, EC 6.1.1.10). Catalysed by methionyl-tRNA synthetase: metG (M0M44_04520).
L-Methionyl-tRNA + 10-Formyltetrahydrofolate <=> Tetrahydrofolate + N-Formylmethionyl-tRNA (R03940, EC 2.1.2.9). Catalysed by methionyl-tRNA formyltransferase: fmt (M0M44_00715).
L-Phenylalanine => L-Phenylalanyl-tRNA(Phe). ATP + L-Phenylalanine + tRNA(Phe) <=> AMP + Diphosphate + L-Phenylalanyl-tRNA(Phe) (R03660, EC 6.1.1.20). Catalysed by phenylalanyl-tRNA synthetase alpha chain: M0M44_04085; phenylalanyl-tRNA synthetase beta chain: pheT (M0M44_16875).
L-Proline => L-Prolyl-tRNA(Pro). ATP + L-Proline + tRNA(Pro) <=> AMP + Diphosphate + L-Prolyl-tRNA(Pro) (R03661, EC 6.1.1.15). Catalysed by prolyl-tRNA synthetase: proS (M0M44_23150).
L-Serine => L-Seryl-tRNA(Ser). ATP + L-Serine + tRNA(Ser) <=> AMP + Diphosphate + L-Seryl-tRNA(Ser) (R03662, EC 6.1.1.11). Catalysed by seryl-tRNA synthetase: serS (M0M44_04480).
L-Threonine => L-Threonyl-tRNA(Thr). ATP + L-Threonine + tRNA(Thr) <=> AMP + Diphosphate + L-Threonyl-tRNA(Thr) (R03663, EC 6.1.1.3). Catalysed by threonyl-tRNA synthetase: thrS (M0M44_00125).
L-Tryptophan => L-Tryptophanyl-tRNA(Trp). ATP + L-Tryptophan + tRNA(Trp) <=> AMP + Diphosphate + L-Tryptophanyl-tRNA(Trp) (R03664, EC 6.1.1.2). Catalysed by tryptophanyl-tRNA synthetase: trpS (M0M44_05125).
L-Valine => L-Valyl-tRNA(Val). ATP + L-Valine + tRNA(Val) <=> AMP + Diphosphate + L-Valyl-tRNA(Val) (R03665, EC 6.1.1.9). Catalysed by valyl-tRNA synthetase: M0M44_12845.
L-Aspartate => L-Aspartyl-tRNA(Asp). tRNA(Asp) + L-Aspartate + ATP <=> L-Aspartyl-tRNA(Asp) + Diphosphate + AMP (R05577, EC 6.1.1.12). Catalysed by aspartyl-tRNA synthetase: aspS (M0M44_06425).
L-Glutamate => L-Glutamyl-tRNA(Glu). tRNA(Glu) + L-Glutamate + ATP <=> L-Glutamyl-tRNA(Glu) + Diphosphate + AMP (R05578, EC 6.1.1.17). Catalysed by glutamyl-tRNA synthetase: gltX (M0M44_05185).
L-Serine => L-Seryl-tRNA(Sec). ATP + L-Serine + tRNA(Sec) <=> AMP + Diphosphate + L-Seryl-tRNA(Sec) (R08218, EC 6.1.1.11). Catalysed by seryl-tRNA synthetase: serS.

[Other genes on the map]
M0M44_00110: tRNA-Ala [K14218]
M0M44_02690: tRNA-Ala [K14218]
M0M44_02715: tRNA-Ala [K14218]
M0M44_03340: tRNA-Ala [K14218]
M0M44_10350: tRNA-Ala [K14218]
M0M44_18085: tRNA-Ala [K14218]
M0M44_18785: tRNA-Ala [K14218]
M0M44_09350: tRNA-Arg [K14219]
M0M44_16865: tRNA-Arg [K14219]
M0M44_21385: tRNA-Arg [K14219]
M0M44_22005: tRNA-Arg [K14219]
M0M44_06040: tRNA-Asn [K14220]
M0M44_06045: tRNA-Asn [K14220]
M0M44_06975: tRNA-Asp [K14221]
M0M44_06980: tRNA-Asp [K14221]
M0M44_05235: tRNA-Cys [K14222]
M0M44_08390: tRNA-Gln [K14223]
M0M44_08395: tRNA-Gln [K14223]
M0M44_09575: tRNA-Glu [K14224]
M0M44_23140: tRNA-Glu [K14224]
M0M44_23145: tRNA-Glu [K14224]
M0M44_08900: tRNA-Gly [K14225]
M0M44_09125: tRNA-Gly [K14225]
M0M44_09130: tRNA-Gly [K14225]
M0M44_21920: tRNA-His [K14226]
M0M44_00115: tRNA-Ile [K14227]
M0M44_02695: tRNA-Ile [K14227]
M0M44_02720: tRNA-Ile [K14227]
M0M44_10345: tRNA-Ile [K14227]
M0M44_18090: tRNA-Ile [K14227]
M0M44_18790: tRNA-Ile [K14227]
M0M44_00290: tRNA-Leu [K14228]
M0M44_05870: tRNA-Leu [K14228]
M0M44_07025: tRNA-Leu [K14228]
M0M44_08905: tRNA-Leu [K14228]
M0M44_18065: tRNA-Leu [K14228]
M0M44_21990: tRNA-Leu [K14228]
M0M44_00280: tRNA-Lys [K14229]
M0M44_00285: tRNA-Lys [K14229]
M0M44_00300: tRNA-Lys [K14229]
M0M44_00740: tRNA-Met [K14230]
M0M44_03575: tRNA-Ile [K14230]
M0M44_09615: tRNA-Met [K14230]
M0M44_09745: tRNA-Met [K14230]
M0M44_07295: tRNA-Phe [K14231]
M0M44_18070: tRNA-Phe [K14231]
M0M44_00980: tRNA-Pro [K14232]
M0M44_21390: tRNA-Pro [K14232]
M0M44_21995: tRNA-Pro [K14232]
M0M44_06575: tRNA-Ser [K14233]
M0M44_10780: tRNA-Ser [K14233]
M0M44_10905: tRNA-Ser [K14233]
M0M44_11595: tRNA-OTHER [K14233]
M0M44_12035: tRNA-Ser [K14233]
M0M44_21395: tRNA-Ser [K14233]
M0M44_01325: tRNA-Thr [K14234]
M0M44_01330: tRNA-Thr [K14234]
M0M44_10065: tRNA-Thr [K14234]
M0M44_10075: tRNA-Thr [K14234]
M0M44_10085: tRNA-Trp [K14235]
M0M44_23715: tRNA-Trp [K14235]
M0M44_10070: tRNA-Tyr [K14236]
M0M44_17565: tRNA-Tyr [K14236]
M0M44_20445: tRNA-Tyr [K14236]
M0M44_02250: tRNA-Val [K14237]
M0M44_02620: tRNA-Val [K14237]
M0M44_17570: tRNA-Val [K14237]
